Carotenoid biosynthesis - Aristolochia californica
KEGG pathway acak00906
Organism: Aristolochia californica (Eukaryotes > Plants > other Core angiosperms > Birthwort family)
The steps and any description are KEGG's general ones. This genome's genes are matched to them by orthology.
Only part of this genome's gene assignments is listed here.
Class: Metabolism > Metabolism of terpenoids and polyketides

## Zeaxanthin biosynthesis, lycopene => beta-carotene => zeaxanthin (module M01045, complete in this genome)
1. Lycopene <=> gamma-Carotene (R05341, EC 5.5.1.19). Catalysed by lycopene beta-cyclase: 137960616.
2. gamma-Carotene <=> beta-Carotene (R03824, EC 5.5.1.19). Catalysed by lycopene beta-cyclase: 137960616.
3. beta-Carotene => beta-Cryptoxanthin. Reaction R07558.
4. beta-Cryptoxanthin => Zeaxanthin. Reaction R07559.

## Lycopene biosynthesis, geranylgeranyl-PP => lycopene (module M00097, partly present)
1. Geranylgeranyl diphosphate => Prephytoene diphosphate. Reaction R02065.
2. Prephytoene diphosphate => 15-cis-Phytoene. Reaction R04218.
3. 15-cis-Phytoene => 15,9'-dicis-Phytofluene. 15-cis-Phytoene + Plastoquinone <=> 15,9'-dicis-Phytofluene + Plastoquinol (R09653, EC 1.3.5.5). Catalysed by 15-cis-phytoene desaturase: 137955907.
4. 15,9'-dicis-Phytofluene => 9,15,9'-tricis-zeta-Carotene. 15,9'-dicis-Phytofluene + Plastoquinone <=> 9,15,9'-tricis-zeta-Carotene + Plastoquinol (R09654, EC 1.3.5.5). Catalysed by 15-cis-phytoene desaturase: 137955907.
5. 9,15,9'-tricis-zeta-Carotene <=> 9,9'-dicis-zeta-Carotene (R09655, EC 5.2.1.12). Catalysed by zeta-carotene isomerase: 137962434.
6. 9,9'-dicis-zeta-Carotene => 7,9,9'-tricis-Neurosporene. 9,9'-dicis-zeta-Carotene + Quinone <=> 7,9,9'-tricis-Neurosporene + Hydroquinone (R09656, EC 1.3.5.6). Catalysed by zeta-carotene desaturase: 137945227.
7. 7,9,9'-tricis-Neurosporene => 7,9,7',9'-tetracis-Lycopene. 7,9,9'-tricis-Neurosporene + Quinone <=> 7,9,7',9'-tetracis-Lycopene + Hydroquinone (R09658, EC 1.3.5.6). Catalysed by zeta-carotene desaturase: 137945227.
8. 7,9,7',9'-tetracis-Lycopene <=> Lycopene (R07512, EC 5.2.1.13). Catalysed by prolycopene isomerase: 137934767.
9. From the product of step 2: 15-cis-Phytoene => all-trans-Phytofluene. Reaction R09692.
10. all-trans-Phytofluene => all-trans-zeta-Carotene. all-trans-Phytofluene + Acceptor <=> all-trans-zeta-Carotene + Reduced acceptor (R04787, EC 1.3.5.5). Catalysed by 15-cis-phytoene desaturase: 137955907.
11. all-trans-zeta-Carotene => all-trans-Neurosporene. all-trans-zeta-Carotene + Reduced acceptor + Oxygen <=> all-trans-Neurosporene + 2 H2O + Acceptor (R04798, EC 1.3.5.6). Catalysed by zeta-carotene desaturase: 137945227.
12. all-trans-Neurosporene => Lycopene. all-trans-Neurosporene + Reduced acceptor + Oxygen <=> Lycopene + Acceptor + 2 H2O (R04800, EC 1.3.5.6). Catalysed by zeta-carotene desaturase: 137945227.

## Abscisic acid biosynthesis, plants, 9'-cis-neoxanthin/9-cis-violaxanthin => abscisic acid (module M00372, partly present)
1. 9'-cis-Neoxanthin => Xanthoxin. 9'-cis-Neoxanthin + Oxygen <=> Xanthoxin + C25-Allenic-apo-aldehyde (R06952, EC 1.13.11.51). Catalysed by 9-cis-epoxycarotenoid dioxygenase: 137945648, 137953201.
2. New starting compound: 9-cis-Violaxanthin => Xanthoxin. 9-cis-Violaxanthin + Oxygen <=> Xanthoxin + C25-Epoxy-apo-aldehyde (R06953, EC 1.13.11.51). Catalysed by 9-cis-epoxycarotenoid dioxygenase: 137945648, 137953201.
3. Xanthoxin => Abscisic aldehyde. Xanthoxin + NAD+ <=> Abscisic aldehyde + NADH + H+ (R06954, EC 1.1.1.288). Catalysed by xanthoxin dehydrogenase: 137956773.
4. Abscisic aldehyde => Abscisate. Reaction R06957.

## Lutein biosynthesis, plants, lycopene => lutein (module M01040, partly present)
1. Lycopene <=> delta-Carotene (R06963, EC 5.5.1.18). Catalysed by lycopene epsilon-cyclase: 137948158.
2. delta-Carotene <=> alpha-Carotene (R06962, EC 5.5.1.19). Catalysed by lycopene beta-cyclase: 137960616.
3. alpha-Carotene => Zeinoxanthin. Reaction R07530.
4. Zeinoxanthin => Lutein. Zeinoxanthin + [Reduced NADPH---hemoprotein reductase] + Oxygen <=> Lutein + [Oxidized NADPH---hemoprotein reductase] + H2O (R07531, EC 1.14.14.158). Catalysed by carotenoid epsilon hydroxylase: 137943967.

## Xanthophyll cycle (module M01046, partly present)
1. Violaxanthin => Antheraxanthin. Reaction R07178.
2. Antheraxanthin => Zeaxanthin. Reaction R07179.
3. Zeaxanthin => Antheraxanthin. Zeaxanthin + 2 Reduced ferredoxin + 2 H+ + Oxygen <=> Antheraxanthin + 2 Oxidized ferredoxin + H2O (R06946, EC 1.14.15.21). Catalysed by zeaxanthin epoxidase: 137940016.
4. Antheraxanthin => Violaxanthin. Antheraxanthin + 2 Reduced ferredoxin + 2 H+ + Oxygen <=> Violaxanthin + 2 Oxidized ferredoxin + H2O (R06947, EC 1.14.15.21). Catalysed by zeaxanthin epoxidase: 137940016.

## Further reactions
15-cis-Phytoene => all-trans-Phytofluene. all-trans-Phytoene + Acceptor <=> all-trans-Phytofluene + Reduced acceptor (R04786, EC 1.3.5.5). Catalysed by 15-cis-phytoene desaturase: 137955907.
all-trans-Neurosporene <=> beta-Zeacarotene (R04801, EC 5.5.1.19). Catalysed by lycopene beta-cyclase: 137960616.
beta-Zeacarotene <=> 7,8-Dihydro-beta-carotene (R07856, EC 5.5.1.19). Catalysed by lycopene beta-cyclase: 137960616.
delta-Carotene <=> epsilon-Carotene (R07840, EC 5.5.1.18). Catalysed by lycopene epsilon-cyclase: 137948158.
alpha-Carotene => alpha-Cryptoxanthin. alpha-Carotene + [Reduced NADPH---hemoprotein reductase] + Oxygen <=> alpha-Cryptoxanthin + [Oxidized NADPH---hemoprotein reductase] + H2O (R07850, EC 1.14.14.158). Catalysed by carotenoid epsilon hydroxylase: 137943967.
beta-Carotene <=> 9-cis-beta-Carotene (R10282, EC 5.2.1.14). Catalysed by beta-carotene isomerase: 137935458.
9-cis-beta-Carotene => 9-cis-10'-Apo-beta-carotenal. 9-cis-beta-Carotene + Oxygen <=> 9-cis-10'-Apo-beta-carotenal + beta-Ionone (R10557, EC 1.13.11.68). Catalysed by 9-cis-beta-carotene 9',10'-cleaving dioxygenase: 137948555.
Carlactone <=> (11R)-Carlactonoic acid (R13560). Catalysed by carlactone C-19 oxidase: 137945588.

## Modules complete in this genome
Zeaxanthin biosynthesis, lycopene => beta-carotene => zeaxanthin (M01045)
